Protein lipoylation via endogenous pathway in Catellatospora citrea

Class: Protein modification. Proteins placed by automatic annotation (unreviewed entries).

Sub-pathway: protein N(6)-(lipoyl)lysine from octanoyl-[acyl-carrier-protein]
Step 1 of 2: lipoyl(octanoyl) transferase (EC 2.3.1.181). Genes: lipB (Cci01nite_04990, A0A8J3NYJ6)
  octanoyl-[ACP] + L-lysyl-[protein] = N(6)-octanoyl-L-lysyl-[protein] + holo-[ACP] + H(+) [RHEA:17665]
Step 2 of 2: lipoyl synthase (EC 2.8.1.8). Genes: lipA (Cci01nite_05030, A0A8J3KHX9)
  [[Fe-S] cluster scaffold protein carrying a second [4Fe-4S](2+) cluster] + N(6)-octanoyl-L-lysyl-[protein] + 2 oxidized [2Fe-2S]-[ferredoxin] + 2 S-adenosyl-L-methionine + 4 H(+) = [[Fe-S] cluster scaffold protein] + N(6)-[(R)-dihydrolipoyl]-L-lysyl-[protein] + 4 Fe(3+) + 2 hydrogen sulfide + 2 5'-deoxyadenosine + 2 L-methionine + 2 reduced [2Fe-2S]-[ferredoxin] [RHEA:16585]
